Organism: Streptomyces klenkii. Proteins placed by automatic annotation (unreviewed entries).

Sub-pathway: chorismate from D-erythrose 4-phosphate and phosphoenolpyruvate
Step 1 of 7: 3-deoxy-7-phosphoheptulonate synthase (EC 2.5.1.54). Genes: D7231_15090 (A0A3B0BK87), D7231_08055 (A0A3B0BR63)
  D-erythrose 4-phosphate + phosphoenolpyruvate + H2O = 7-phospho-2-dehydro-3-deoxy-D-arabino-heptonate + phosphate [RHEA:14717]
Step 2 of 7: 3-dehydroquinate synthase (EC 4.2.3.4). Genes: aroB (D7231_27600, A0A3B0AYC4)
  7-phospho-2-dehydro-3-deoxy-D-arabino-heptonate = 3-dehydroquinate + phosphate [RHEA:21968]
Step 3 of 7: 3-dehydroquinate dehydratase (EC 4.2.1.10). Genes: aroQ (D7231_27595, A0A3B0AW30), aroQ (D7231_23730, A0A3B0B259)
  3-dehydroquinate = 3-dehydroshikimate + H2O [RHEA:21096]
Step 5 of 7: shikimate kinase (EC 2.7.1.71). Genes: aroK (D7231_27605, A0A3B0AYL3)
  shikimate + ATP = 3-phosphoshikimate + ADP + H(+) [RHEA:13121]
Step 6 of 7: 3-phosphoshikimate 1-carboxyvinyltransferase (EC 2.5.1.19). Genes: aroA (D7231_04645, A0A3B0BV02)
  3-phosphoshikimate + phosphoenolpyruvate = 5-O-(1-carboxyvinyl)-3-phosphoshikimate + phosphate [RHEA:21256]
Step 7 of 7: chorismate synthase (EC 4.2.3.5). Genes: aroC (D7231_27610, A0A3B0AXE5)
  5-O-(1-carboxyvinyl)-3-phosphoshikimate = chorismate + phosphate [RHEA:21020]

Pathway: chorismate biosynthesis (metabolic intermediate biosynthesis) in Streptomyces klenkii.
